Pathway: Pentose and glucuronate interconversions - Agarivorans sediminis
KEGG pathway agz00040
Organism: Agarivorans sediminis (Prokaryotes > Bacteria > other Gammaproteobacteria > Agarivorans)
The steps and any description are KEGG's general ones. This genome's genes are matched to them by orthology.
Class: Metabolism > Carbohydrate metabolism

[Reactions]
* UDP-glucose <=> UDP-glucuronate. UDP-glucose + H2O + 2 NAD+ <=> UDP-glucuronate + 2 NADH + 2 H+ (R00286, EC 1.1.1.22). Catalysed by UDPglucose 6-dehydrogenase: M0C34_07430.
* D-Xylulose <=> D-Xylulose 5-phosphate. ATP + D-Xylulose <=> ADP + D-Xylulose 5-phosphate (R01639, EC 2.7.1.17). Catalysed by xylulokinase: xylB (M0C34_19460).
* D-Glucose 1-phosphate => UDP-glucose. UTP + D-Glucose 1-phosphate <=> Diphosphate + UDP-glucose (R00289, EC 2.7.7.9). Catalysed by UTP--glucose-1-phosphate uridylyltransferase: galU (M0C34_06775), galU (M0C34_12805).
* L-Xylulose <=> L-Xylulose 1-phosphate. ATP + L-Xylulose <=> ADP + L-Xylulose 1-phosphate (R01902, EC 2.7.1.5). Catalysed by rhamnulokinase: rhaB (M0C34_00620).
* L-Xylulose 1-phosphate <=> Glycerone phosphate + Glycolaldehyde (R01785, EC 4.1.2.19). Catalysed by rhamnulose-1-phosphate aldolase: rhaD (M0C34_00585).
* D-Xylose <=> D-Xylulose (R01432, EC 5.3.1.5). Catalysed by xylose isomerase: xylA (M0C34_19490).
* 4-Deoxy-L-threo-hex-4-enopyranuronate <=> 5-Dehydro-4-deoxy-D-glucuronate (R13196, EC 4.2.99.25). Catalysed by unsaturated pyranuronate lyase: M0C34_08985, M0C34_09025.
* D-Ribulose 5-phosphate <=> D-Xylulose 5-phosphate (R01529, EC 5.1.3.1). Catalysed by ribulose-phosphate 3-epimerase: rpe (M0C34_02460).
